Hypericibacter-adhaerens (paromita98/RECONSTRUCTION-OF-GENOME-SCALE-METABOLIC-MODEL): 3,5-dichlorocatechol degradation
Organism: Hypericibacter adhaerens
3 reactions.

1. 3-oxoadipate:NAD+ oxidoreductase (rxn02141_c0), EC 1.3.1.32
   H+ + NADH + Maleylacetate → NAD + 3-Oxoadipate  (cytosol)
   KEGG R02988; MetaNetX MNXR107871

2. 3-oxoadipate:NADP+ oxidoreductase (rxn02142_c0), EC 1.3.1.32
   H+ + NADPH + Maleylacetate → NADP + 3-Oxoadipate  (cytosol)
   KEGG R02989; MetaNetX MNXR107872

3. maleylacetate reductase (rxn16086_c0), EC 1.3.1.32
   H+ + NADH + 5-Methylmaleylacetate → NAD + 2-Methyl-3-oxoadipate  (cytosol)